Clusters of the STRING functional association network
Organism: Ignicoccus hospitalis KIN4/I
Each line gives the genes, then the name.

trmY, IGNI_RS01525, pus10, truD, IGNI_RS06495 -> Pseudouridine synthase activity, and Metalloendopeptidase activity
IGNI_RS01595, tiaS, IGNI_RS03135, IGNI_RS04195, dtdA -> Mixed, incl. DHHA1 domain, and tRNA wobble cytosine modification
IGNI_RS06235, IGNI_RS06240, IGNI_RS06245, IGNI_RS06250, IGNI_RS06255 -> Mixed, incl. GPN-loop GTPase, and L-serine biosynthetic process
IGNI_RS00800, IGNI_RS00815, hel308, IGNI_RS06630, IGNI_RS06635 -> Mixed, incl. Virion, and DNA repair
rnp1, IGNI_RS06505, IGNI_RS07390, IGNI_RS07395, rnp2 -> Ribonuclease P complex
IGNI_RS00090, IGNI_RS00095, IGNI_RS00100, IGNI_RS00105, IGNI_RS01540, IGNI_RS01545, IGNI_RS01550 -> Mixed, incl. MarR-type HTH domain, and Protein glycosylation
IGNI_RS00940, IGNI_RS02130, IGNI_RS02135, IGNI_RS04650, IGNI_RS04655, IGNI_RS04660, pdo -> Mixed, incl. tRNA U4 sulfurtransferase, and Thioredoxin-like fold
aroB, hisE, hisH, IGNI_RS00930, IGNI_RS01040, aroE, IGNI_RS01255, aroD, leuD, pheA, hisD, IGNI_RS02100, IGNI_RS02235, IGNI_RS02415, aroC, aroK, hisI, ilvC, cimA, asd, hisG, hisF, IGNI_RS04150, IGNI_RS04600, IGNI_RS04760, trpF, leuC, ilvD, IGNI_RS05055, leuA, IGNI_RS07915, thrC, IGNI_RS05360, leuC-2, glyA, ilvB, trpB, thrB, IGNI_RS06415, IGNI_RS06420, leuD-2, lysS, aroA, IGNI_RS06865, IGNI_RS06885, trpD -> Cellular amino acid biosynthetic process
aroB, hisE, hisH, IGNI_RS00930, aroE, IGNI_RS01255, aroD, pheA, hisD, IGNI_RS02100, IGNI_RS02235, IGNI_RS02415, aroC, aroK, hisI, hisG, hisF, IGNI_RS04150, IGNI_RS04600, IGNI_RS04760, trpF, IGNI_RS07915, glyA, trpB, aroA, IGNI_RS06865, IGNI_RS06885, trpD -> Phenylalanine, tyrosine and tryptophan biosynthesis, and Histidine metabolism
aroB, aroE, aroD, pheA, IGNI_RS02100, IGNI_RS02235, IGNI_RS02415, aroC, aroK, IGNI_RS04600, IGNI_RS04760, trpF, aroA, IGNI_RS06865, trpD -> Phenylalanine, tyrosine and tryptophan biosynthesis
IGNI_RS02415, IGNI_RS04760, trpF, IGNI_RS06865, trpD -> Tryptophan metabolic process
aroB, aroE, aroD, aroC, aroA -> Chorismate metabolic process
hisE, hisH, IGNI_RS00930, IGNI_RS01255, hisD, hisI, hisG, hisF, IGNI_RS04150, IGNI_RS07915, glyA, trpB, IGNI_RS06885 -> Histidine metabolism, and L-serine metabolic process
hisH, IGNI_RS00930, hisD, hisF, IGNI_RS04150, IGNI_RS06885 -> Histidine metabolism
IGNI_RS01040, leuD, ilvC, cimA, asd, leuC, ilvD, IGNI_RS05055, leuA, thrC, IGNI_RS05360, leuC-2, ilvB, thrB, IGNI_RS06415, IGNI_RS06420, leuD-2, lysS -> Branched-chain amino acid metabolic process, and Threonine metabolic process
leuD, ilvC, cimA, leuC, ilvD, IGNI_RS05055, leuA, IGNI_RS05360, leuC-2, ilvB, leuD-2 -> Valine, leucine and isoleucine biosynthesis
leuD, leuC, IGNI_RS05055, leuC-2, leuD-2 -> 3-isopropylmalate dehydratase activity
IGNI_RS00235, pyrB, purD, glmS, pyrD, IGNI_RS01610, purE, purA, purB, IGNI_RS02105, IGNI_RS02110, purP, pyrE, pyrC, IGNI_RS03120, lysZ, argG, IGNI_RS03320, lysK, lysY, purC, purS, purQ, purF, IGNI_RS04850, lysJ, glnA, purL, IGNI_RS06650, IGNI_RS06655, guaAA, IGNI_RS07030, arcB, carB, carA, lysW/argW, lysX, purT, argH -> Ribonucleoside monophosphate metabolic process, and Arginine biosynthesis
IGNI_RS00235, pyrB, purD, glmS, pyrD, IGNI_RS01610, purE, purA, purB, IGNI_RS02105, IGNI_RS02110, purP, pyrE, pyrC, IGNI_RS03120, IGNI_RS03320, purC, purS, purQ, purF, IGNI_RS04850, glnA, purL, IGNI_RS06650, IGNI_RS06655, guaAA, IGNI_RS07030, carB, carA, purT -> Ribonucleoside monophosphate metabolic process, and Glutamine amidotransferase type 2 domain
IGNI_RS00235, pyrB, purD, pyrD, IGNI_RS01610, purE, purA, purB, purP, pyrE, pyrC, IGNI_RS03120, IGNI_RS03320, purC, purS, purQ, purF, IGNI_RS04850, purL, guaAA, IGNI_RS07030, carB, carA, purT -> Ribonucleoside monophosphate metabolic process
purD, IGNI_RS01610, purE, purA, purB, purP, IGNI_RS03120, IGNI_RS03320, purC, purS, purQ, purF, IGNI_RS04850, purL, guaAA, purT -> Purine nucleoside monophosphate metabolic process
purD, IGNI_RS01610, purE, IGNI_RS03120, purC, purS, purQ, purF, purL, purT -> IMP metabolic process
purD, IGNI_RS01610, purE, purC, purF -> IMP metabolic process
IGNI_RS00235, pyrB, pyrD, pyrE, pyrC, IGNI_RS07030, carB, carA -> UMP metabolic process
glmS, IGNI_RS02105, IGNI_RS02110, glnA, IGNI_RS06650, IGNI_RS06655 -> Mixed, incl. Glutamine amidotransferase type 2 domain, and Glutamate metabolic process
lysZ, argG, lysY, lysJ, argH -> Arginine biosynthesis
IGNI_RS00230, sucD, sucC, pdxT, pdxS, IGNI_RS01160, prs, IGNI_RS01325, Igni_0256, Igni_0257, pgk, IGNI_RS01425, IGNI_RS01490, IGNI_RS01535, IGNI_RS01775, fbp, IGNI_RS01950, IGNI_RS01955, IGNI_RS01980, IGNI_RS02150, IGNI_RS02175, rpiA, IGNI_RS02310, IGNI_RS03275, IGNI_RS07880, tpiA, IGNI_RS04425, IGNI_RS04495, glmU, glmM, IGNI_RS04595, rpl4, gap, eno, IGNI_RS05445, IGNI_RS05470, IGNI_RS05530, IGNI_RS05535, IGNI_RS05540, IGNI_RS05545, deoC, IGNI_RS05965, IGNI_RS06465, IGNI_RS06470, IGNI_RS06475, porB, IGNI_RS06500, IGNI_RS06520, IGNI_RS07045, IGNI_RS07075, IGNI_RS07080, apgM, IGNI_RS07270 -> Carbon metabolism, and Streptomycin biosynthesis
IGNI_RS00230, pdxT, pdxS, IGNI_RS01160, prs, pgk, IGNI_RS01490, IGNI_RS01535, IGNI_RS01775, fbp, IGNI_RS01980, IGNI_RS02150, rpiA, IGNI_RS03275, tpiA, IGNI_RS04495, glmU, glmM, IGNI_RS04595, rpl4, gap, eno, deoC, IGNI_RS05965, IGNI_RS06520, IGNI_RS07045, apgM -> Mixed, incl. Carbohydrate metabolic process, and Nucleotidyl transferase domain
IGNI_RS00230, pdxT, pdxS, prs, pgk, IGNI_RS01535, fbp, IGNI_RS01980, IGNI_RS02150, rpiA, tpiA, IGNI_RS04595, rpl4, gap, eno, deoC, IGNI_RS06520, IGNI_RS07045, apgM -> Carbohydrate catabolic process, and Pentose phosphate pathway
pgk, IGNI_RS01535, fbp, IGNI_RS02150, tpiA, rpl4, gap, eno, deoC, IGNI_RS07045 -> Carbohydrate catabolic process, and Hexose metabolic process
pgk, tpiA, rpl4, gap, eno -> Glycolysis
IGNI_RS01535, fbp, IGNI_RS02150, deoC, IGNI_RS07045 -> Hexose metabolic process, and Nucleotide catabolic process
IGNI_RS00230, prs, rpiA, IGNI_RS04595, IGNI_RS06520 -> Pentose phosphate pathway
IGNI_RS01160, IGNI_RS01490, IGNI_RS01775, IGNI_RS03275, IGNI_RS04495, glmU, glmM, IGNI_RS05965 -> Streptomycin biosynthesis, and NADPH regeneration
sucD, sucC, IGNI_RS01325, Igni_0256, Igni_0257, IGNI_RS01425, IGNI_RS01950, IGNI_RS01955, IGNI_RS02175, IGNI_RS02310, IGNI_RS07880, IGNI_RS04425, IGNI_RS05445, IGNI_RS05470, IGNI_RS05530, IGNI_RS05535, IGNI_RS05540, IGNI_RS05545, IGNI_RS06465, IGNI_RS06470, IGNI_RS06475, porB, IGNI_RS06500, IGNI_RS07075, IGNI_RS07080, IGNI_RS07270 -> Carbon fixation pathways in prokaryotes, and Nitrotoluene degradation
sucD, sucC, IGNI_RS01425, IGNI_RS02175, IGNI_RS02310, IGNI_RS07880, IGNI_RS04425, IGNI_RS05470, IGNI_RS05530, IGNI_RS05535, IGNI_RS05540, IGNI_RS05545, IGNI_RS06465, IGNI_RS06470, IGNI_RS06475, porB, IGNI_RS06500, IGNI_RS07075, IGNI_RS07080 -> Citrate cycle (TCA cycle)
sucD, sucC, IGNI_RS01425, IGNI_RS02175, IGNI_RS02310, IGNI_RS07880, IGNI_RS04425, IGNI_RS05470, IGNI_RS05530, IGNI_RS05535, IGNI_RS05540, IGNI_RS05545, IGNI_RS06500 -> Citrate cycle (TCA cycle)
IGNI_RS04425, IGNI_RS05470, IGNI_RS05530, IGNI_RS05535, IGNI_RS05540, IGNI_RS05545, IGNI_RS06500 -> Citrate cycle (TCA cycle)
sucD, sucC, IGNI_RS01425, IGNI_RS02310, IGNI_RS07880 -> CoA-ligase, and Alpha-helical ferredoxin
